Flagellar assembly - Brachyspira hampsonii
KEGG pathway bhp02040
Organism: Brachyspira hampsonii (Prokaryotes > Bacteria > Spirochaetota > Brachyspira)
Projected from a reference pathway through KEGG orthologs, so not all of it need apply to this organism.
Class: Cellular Processes > Cell motility

Genes
BHAMNSH16_11835: flagellar hook-basal body complex protein FliE [K02408]
BHAMNSH16_12405: flagellar M-ring protein FliF [K02409]
BHAMNSH16_12410: flagellar motor switch protein FliG [K02410]
BHAMNSH16_12415: flagellar assembly protein FliH [K02411]
fliI (BHAMNSH16_12420): flagellum-specific ATP synthase FliI [K02412; EC 7.4.2.8]
BHAMNSH16_12425: flagellar export protein FliJ [K02413]
BHAMNSH16_08550: flagellar hook-length control protein [K02414]
BHAMNSH16_09650: flagellar basal body rod protein [K02415]
BHAMNSH16_09655: flagellar motor switch protein FliM [K02416]
BHAMNSH16_09660: flagellar motor switch protein FliN [K02417]
BHAMNSH16_09665: flagellar motor switch protein FliN [K02417]
BHAMNSH16_11520: hypothetical protein [K02418]
BHAMNSH16_13840: flagellar biosynthetic protein FliP [K02419]
BHAMNSH16_13845: flagellar biosynthetic protein FliQ [K02420]
BHAMNSH16_13850: flagellar biosynthetic protein FliR [K02421]
BHAMNSH16_13860: flagellar biosynthesis protein
BHAMNSH16_13855: flagellar biosynthesis protein FlhB [K02401]
BHAMNSH16_11825: flagellar basal-body rod protein FlgB [K02387]
BHAMNSH16_11830: flagellar basal body rod protein FlgC [K02388]
BHAMNSH16_08545: flagellar hook capping protein [K02389]
BHAMNSH16_09505: flagellar hook protein FlgE [K02390]
BHAMNSH16_06655: flagellar basal-body rod protein FlgF [K02391]
BHAMNSH16_02535: flagellar basal-body rod protein FlgG [K02392]
BHAMNSH16_11300: flagellar biosynthesis protein FlgJ [K02395]
BHAMNSH16_06530: flagellar hook-associated protein FlgK [K02396]
BHAMNSH16_11995: flagellar hook-associated protein 3 [K02397]
BHAMNSH16_00570: flagellin [K02406]
BHAMNSH16_02845: flagellin [K02406]
BHAMNSH16_05630: flagellin [K02406]
BHAMNSH16_09340: flagellin [K02406]
BHAMNSH16_12255: flagellar hook protein FliD [K02407]
BHAMNSH16_11510: flagellar protein FliS [K02422]
BHAMNSH16_09515: motility protein
BHAMNSH16_09520: flagellar motor protein [K02557]
BHAMNSH16_07150: flagellar biosynthesis protein FlgM [K02398]
BHAMNSH16_02860: RNA polymerase sigma factor RpoD [K03086]
BHAMNSH16_03055: R polymerase sigma factor RpoD [K03086]
BHAMNSH16_10140: RNA polymerase subunit sigma-70 [K03086]
BHAMNSH16_12600: RNA polymerase sigma-54 factor [K03092]
BHAMNSH16_13885: RNA polymerase sigma factor WhiG [K02405]
